# pancreatic cancer pathway

Organism: Pan paniscus
Source: Rat Genome Database Pathway Ontology annotations
Evidence codes: ISO sequence orthology

Pancreatic cancer, a malignant tumor of the pancreas, has both genetic and predisposing factors. Deregulated pathways, such as TGF-B, PI3K-Akt or RAF/MEK/ERK, have been implicated in the development of pancreatic cancer.

Genes annotated directly (28):
- ITGA4 (integrin subunit alpha 4): ISO PMID:18772397
- KRAS (KRAS proto-oncogene, GTPase): ISO PMID:18772397
- SMARCA4 (SWI/SNF related BAF chromatin remodeling complex subunit ATPase 4): ISO PMID:23355908
- EGF (epidermal growth factor): ISO PMID:19506583
- SMAD3 (SMAD family member 3): ISO PMID:18772397
- TCF7L2 (transcription factor 7 like 2): ISO PMID:18772397
- WNT9A (Wnt family member 9A): ISO PMID:18772397
- ARID1A (AT-rich interaction domain 1A): ISO PMID:23355908
- LRP2 (LDL receptor related protein 2): ISO PMID:18772397
- SMAD4 (SMAD family member 4): ISO PMID:18772397
- GLI3 (GLI family zinc finger 3): ISO PMID:18772397
- GLI1 (GLI family zinc finger 1): ISO PMID:18772397
- ITGA11 (integrin subunit alpha 11): ISO PMID:18772397
- SHH (sonic hedgehog signaling molecule): ISO PMID:19506583
- MET (MET proto-oncogene, receptor tyrosine kinase): ISO PMID:19506583
- BOC (BOC cell adhesion associated, oncogene regulated): ISO PMID:18772397
- PTEN (phosphatase and tensin homolog): ISO PMID:19506583
- ILK (integrin linked kinase): ISO PMID:18772397
- ACTL6A (actin like 6A): ISO PMID:23355908
- TGFA (transforming growth factor alpha): ISO PMID:19506583
- PBRM1 (polybromo 1): ISO PMID:23355908
- TP53 (tumor protein p53): ISO PMID:18772397
- ARID1B (AT-rich interaction domain 1B): ISO PMID:23355908
- TGFBR2 (transforming growth factor beta receptor 2): ISO PMID:18772397
- AKT2 (AKT serine/threonine kinase 2): ISO PMID:19506583
- CDKN2A (cyclin dependent kinase inhibitor 2A): ISO PMID:18772397
- ITGA9 (integrin subunit alpha 9): ISO PMID:18772397
- EGFR (epidermal growth factor receptor): ISO PMID:19506583

Identifier: PW:0000626
Synonyms: malignant neoplasm of pancreas pathway
Parent terms: is a digestive system cancer pathway; is a endocrine gland cancer pathway
